Tryptophan metabolism - Actinobacillus delphinicola
KEGG pathway adp00380
Organism: Actinobacillus delphinicola (Prokaryotes > Bacteria > other Gammaproteobacteria > Actinobacillus)
Genes are placed on KEGG's reference pathway by orthology. The organism may not use every step.
Class: Metabolism > Amino acid metabolism

Reactions:
- 3-Hydroxyanthranilate => Cinnavalininate. 2 3-Hydroxyanthranilate + 4 Oxygen <=> Cinnavalininate + 2 Superoxide + 2 Hydrogen peroxide + 2 H+ (R02670, EC 1.11.1.21). Catalysed by catalase-peroxidase: katG (NCTC12871_00622).
- 2-Oxoadipate => Glutaryl-CoA. 2-Oxoadipate + CoA + NAD+ <=> Glutaryl-CoA + CO2 + NADH + H+ (R01933, EC 1.2.1.-). Catalysed by dihydrolipoyl dehydrogenase: lpdA (NCTC12871_01598); 2-oxoglutarate dehydrogenase E2 component (dihydrolipoamide succinyltransferase): sucB (NCTC12871_01501).
